KBase model GCF_000016665.1: Reactions with no subsystem (part 1 of 2)
Organism: Roseiflexus sp. RS-1
233 reactions and 216 genes.

- 24 UDP-glucose + Palmitoyllipoteichoic acid (n=24), linked, unsubstituted <=> 24 UDP + Palmitoyllipoteichoic acid (n=24), linked, glucose substituted in the cytosol. palmitoyl-lipoteichoic acid synthesis (n=24), linked, glucose substituted (EC 2.4.1.52), encoded by ROSERS_RS24445 and ROSERS_RS16050 and ROSERS_RS18770 and ROSERS_RS21105 and ROSERS_RS12295.
- ATP + CoA + fa6 => PPi + AMP + fa6coa in the cytosol. FACOAL160(ISO) (EC 6.2.1.3), encoded by ROSERS_RS05805 and ROSERS_RS23705 and ROSERS_RS23700 and ROSERS_RS18800 and ROSERS_RS03215 and ROSERS_RS05195 and ROSERS_RS01170 and ROSERS_RS19885 and ROSERS_RS10770.
- fa6coa + 1-isohexadecanoyl-sn-glycerol 3-phosphate => CoA + H+ + 1,2-diisohexadecanoyl-sn-glycerol 3-phosphate in the cytosol. isohexadecanoyl-1-acylglycerol-3-phosphate O-acyltransferase (EC 2.3.1.51), encoded by ROSERS_RS14580.
- CTP + 1,2-diisohexadecanoyl-sn-glycerol 3-phosphate <=> PPi + H+ + CDP-1,2-diisohexadecanoylglycerol in the cytosol. isohexadecanoyl-phosphatidate cytidylyltransferase (EC 2.7.7.41), encoded by ROSERS_RS10420.
- Glycerol-3-phosphate + CDP-1,2-diisohexadecanoylglycerol <=> CMP + Diisohexadecanoylphosphatidylglycerophosphate in the cytosol. isohexadecanoyl-CDPdiacylglycerol:sn-glycerol-3-phosphate 3-phosphatidyltransferase (EC 2.7.8.5), encoded by ROSERS_RS00590 and ROSERS_RS15195.
- ATP + 1,2-Diisohexadecanoyl-sn-glycerol <=> ADP + 1,2-diisohexadecanoyl-sn-glycerol 3-phosphate in the cytosol. isohexadecanoyl-Diacylglycerol kinase (EC 2.7.1.107), encoded by ROSERS_RS18530.
- Glycerol-3-phosphate + fa6coa => CoA + 1-isohexadecanoyl-sn-glycerol 3-phosphate in the cytosol. isohexadecanoyl-glycerol-3-phosphate O-acyltransferase (EC 2.3.1.15), encoded by ROSERS_RS19645.
- CoA + 2 H+ + 14-methyl-pentadecanoyl-ACP <=> fa6coa + ACP in the cytosol. 14-methyl-pentadecanoyl-ACP:[acyl-carrier-protein] transferase (EC 2.3.1.0), encoded by ROSERS_RS17885 and ROSERS_RS14950.
- CoA + Myristoyl-ACP <=> Myristoyl-CoA + ACP in the cytosol. [Acyl-carrier-protein] acetyltransferase, encoded by ROSERS_RS17885 and ROSERS_RS14950.
- Glycerol-3-phosphate + Myristoyl-CoA => CoA + 1-tetradecanoyl-sn-glycerol 3-phosphate in the cytosol. myristoyl-glycerol-3-phosphate O-acyltransferase (EC 2.3.1.15), encoded by ROSERS_RS19645.
- H+ + Myristoyl-CoA + 1-tetradecanoyl-sn-glycerol 3-phosphate => CoA + 1,2-ditetradecanoyl-sn-glycerol 3-phosphate in the cytosol. myristoyl-1-acylglycerol-3-phosphate O-acyltransferase (EC 2.3.1.51), encoded by ROSERS_RS14580.
- CoA + H+ + Octodecanoyl-ACP <=> strcoa + ACP in the cytosol. stearyl-ACP:[acyl-carrier-protein] transferase (EC 2.3.1.3), encoded by ROSERS_RS17885 and ROSERS_RS14950.
- H+ + strcoa + 1-octadecanoyl-sn-glycerol 3-phosphate => CoA + 1,2-dioctadecanoyl-sn-glycerol 3-phosphate in the cytosol. stearoyl-1-acylglycerol-3-phosphate O-acyltransferase (EC 2.3.1.51), encoded by ROSERS_RS14580.
- CoA + 2 H+ + 13-methyl-tetra-decanoyl-ACP <=> fa3coa + ACP in the cytosol. 13-methyl-tetra-decanoyl-ACP:[acyl-carrier-protein] transferase (EC 2.3.1.0), encoded by ROSERS_RS17885 and ROSERS_RS14950.
- Glycerol-3-phosphate + fa3coa => CoA + 1-isopentadecanoyl-sn-glycerol 3-phosphate in the cytosol. isopentadecanoyl-glycerol-3-phosphate O-acyltransferase (EC 2.3.1.15), encoded by ROSERS_RS19645.
- fa3coa + 1-isopentadecanoyl-sn-glycerol 3-phosphate => CoA + H+ + 1,2-diisopentadecanoyl-sn-glycerol 3-phosphate in the cytosol. isopentadecanoyl-1-acylglycerol-3-phosphate O-acyltransferase (EC 2.3.1.51), encoded by ROSERS_RS14580.
- ATP + 1,2-Diisopentadecanoyl-sn-glycerol <=> ADP + 1,2-diisopentadecanoyl-sn-glycerol 3-phosphate in the cytosol. isopentadecanoyl-Diacylglycerol kinase (EC 2.7.1.107), encoded by ROSERS_RS18530.
- CTP + 1,2-diisopentadecanoyl-sn-glycerol 3-phosphate <=> PPi + H+ + CDP-1,2-diisopentadecanoylglycerol in the cytosol. isopentadecanoyl-phosphatidate cytidylyltransferase (EC 2.7.7.41), encoded by ROSERS_RS10420.
- Glycerol-3-phosphate + CDP-1,2-diisopentadecanoylglycerol <=> CMP + Diisopentadecanoylphosphatidylglycerophosphate in the cytosol. isopentadecanoyl-CDPdiacylglycerol:sn-glycerol-3-phosphate 3-phosphatidyltransferase (EC 2.7.8.5), encoded by ROSERS_RS00590 and ROSERS_RS15195.
- 2-Methylbutyryl-CoA + ACP <=> CoA + H+ + 2-methylbutyryl-ACP in the cytosol. 2-methylbutanoyl-CoA:[acyl-carrier-protein] transferase (EC 2.3.1.0), encoded by ROSERS_RS17885 and ROSERS_RS14950.
- Malonyl-acyl-carrierprotein- + 2-methylbutyryl-ACP => CO2 + ACP + 4-methyl-3-oxo-hexanoyl-ACP in the cytosol. 4-methyl-3-oxo-hexanoyl-ACP:malonyl-[acyl-carrier-protein] C-acyltransferase (decarboxylating) (EC 2.3.1.0), encoded by ROSERS_RS18505 and ROSERS_RS13480 and ROSERS_RS17880 and ROSERS_RS23655 and ROSERS_RS03865.
- Isobutyryl-CoA + ACP <=> CoA + H+ + isobutyryl-ACP in the cytosol. 2-methylpropionyl-CoA:[acyl-carrier-protein] transferase (EC 2.3.1.0), encoded by ROSERS_RS17885 and ROSERS_RS14950.
- Malonyl-acyl-carrierprotein- + isobutyryl-ACP => CO2 + ACP + 4-methyl-3-oxo-pentanoyl-ACP in the cytosol. 2-methylpropionyl-ACP:malonyl-[acyl-carrier-protein] C-acyltransferase (decarboxylating) (EC 2.3.1.0), encoded by ROSERS_RS18505 and ROSERS_RS13480 and ROSERS_RS17880 and ROSERS_RS23655 and ROSERS_RS03865.
- CoA + 2 H+ + 14-methyl-hexa-decanoyl-ACP <=> fa12coa + ACP in the cytosol. 14-methyl-hexa-decanoyl-ACP:[acyl-carrier-protein] transferase (EC 2.3.1.0), encoded by ROSERS_RS17885 and ROSERS_RS14950.
- fa12coa + 1-anteisoheptadecanoyl-sn-glycerol 3-phosphate => CoA + H+ + 1,2-dianteisoheptadecanoyl-sn-glycerol 3-phosphate in the cytosol. anteisoheptadecanoyl-1-acylglycerol-3-phosphate O-acyltransferase (EC 2.3.1.51), encoded by ROSERS_RS14580.
- ATP + 1,2-Dianteisoheptadecanoyl-sn-glycerol <=> ADP + 1,2-dianteisoheptadecanoyl-sn-glycerol 3-phosphate in the cytosol. anteisoheptadecanoyl-Diacylglycerol kinase (EC 2.7.1.107), encoded by ROSERS_RS18530.
- CTP + 1,2-dianteisoheptadecanoyl-sn-glycerol 3-phosphate <=> PPi + H+ + CDP-1,2-dianteisoheptadecanoylglycerol in the cytosol. anteisoheptadecanoyl-phosphatidate cytidylyltransferase (EC 2.7.7.41), encoded by ROSERS_RS10420.
- Glycerol-3-phosphate + CDP-1,2-dianteisoheptadecanoylglycerol <=> CMP + Dianteisoheptadecanoylphosphatidylglycerophosphate in the cytosol. anteisoheptadecanoyl-CDPdiacylglycerol:sn-glycerol-3-phosphate 3-phosphatidyltransferase (EC 2.7.8.5), encoded by ROSERS_RS00590 and ROSERS_RS15195.
- H2O + Dianteisoheptadecanoylphosphatidylglycerophosphate => Phosphate + H+ + Dianteisoheptadecanoylphosphatidylglycerol in the cytosol. anteisoheptadecanoyl-Phosphatidylglycerophosphate phosphohydrolase (EC 3.1.3.27), no gene assigned.
- 2 Dianteisoheptadecanoylphosphatidylglycerol => Glycerol + Anteisoheptadecanoylcardiolipin (B. subtilis) in the cytosol. anteisoheptadecanoyl-cardiolipin synthase, no gene assigned.
- 35.5403 H2O + 40.1102 ATP + 0.00309647 NAD + 0.00309647 NADP + 0.00309647 CoA + 0.00309647 FAD + 0.00309647 Pyridoxal phosphate + 0.00309647 S-Adenosyl-L-methionine + 0.219088 L-Glutamate + 0.00309647 Heme + 0.00309647 Mn2+ + 0.50987 Glycine + 0.00309647 Zn2+ + 0.427934 L-Alanine + 0.135407 GTP + 0.285438 L-Lysine + 0.200831 L-Aspartate + 0.00309647 GSH + 0.00309647 Sulfate + 0.246697 L-Arginine + 0.0841036 CTP + 0.219088 L-Glutamine + 0.179456 L-Serine + 0.00309647 TPP + 0.00309647 Cu2+ + 0.127801 L-Methionine + 0.0908319 UTP + 0.00309647 Ca2+ + 0.0472019 L-Tryptophan + 0.154519 L-Phenylalanine + 0.120677 L-Tyrosine + 0.0761465 L-Cysteine + 0.00309647 Tetrahydrofolate + 0.00309647 Cl- + 0.375389 L-Leucine + 0.012687 dATP + 0.00309647 Putrescine + 0.0792636 L-Histidine + 0.184355 L-Proline + 0.200831 L-Asparagine + 0.00309647 Co2+ + 0.352233 L-Valine + 0.211073 L-Threonine + 0.00309647 Calomide + 0.00309647 10-Formyltetrahydrofolate + 0.00309647 K+ + 0.00309647 Riboflavin + 0.0193509 dGTP + 0.00309647 Mg + 0.00309647 Spermidine + 0.241799 L-Isoleucine + 0.00309647 5-Methyltetrahydrofolate + 0.0193509 dCTP + 0.012687 TTP + 0.00309647 Siroheme + 0.0250106 Bactoprenyl diphosphate + 0.00309647 Fe2+ + 0.00309647 fe3 + 0.00309647 ACP + 0.00309647 2-Demethylmenaquinone 8 + 0.0250106 core oligosaccharide lipid A + 0.00309647 Menaquinone 8 + 0.010648 phosphatidylethanolamine dioctadecanoyl + 0.010648 Phosphatidylglycerol dioctadecanoyl + 0.00309647 Ubiquinone-8 + 0.0250106 Peptidoglycan polymer (n subunits) + 0.010648 Diisoheptadecanoylphosphatidylethanolamine + 0.010648 Dianteisoheptadecanoylphosphatidylethanolamine + 0.010648 Diisoheptadecanoylphosphatidylglycerol + 0.010648 Dianteisoheptadecanoylphosphatidylglycerol + 0.010648 Stearoylcardiolipin (B. subtilis) + 0.010648 Isoheptadecanoylcardiolipin (B. subtilis) + 0.010648 Anteisoheptadecanoylcardiolipin (B. subtilis) + Protein biosynthesis + DNA replication + RNA transcription => 40 ADP + 39.9969 Phosphate + 0.484594 PPi + 40 H+ + 0.00309647 Dimethylbenzimidazole + 0.00309647 Cobinamide + Biomass + 0.00309647 apo-ACP + 0.0250106 Peptidoglycan polymer (n-1 subunits) in the cytosol. GramNegativeBiomass auto biomass, no gene assigned.
- Prenol-45n teichoic acid-glucose substituted + Peptidoglycan polymer (n-1 subunits) <=> H+ + Undecaprenylphosphate + glycerol teichoic acid (n=45), linked, glucose substituted in the cytosol. Teichoic acid (glucose substituted) export (EC 3.6.3.40), encoded by ROSERS_RS04455.
- Prenol-45n teichoic acid + Peptidoglycan polymer (n-1 subunits) <=> H+ + Undecaprenylphosphate + glycerol teichoic acid (n=45), linked, unsubstituted in the cytosol. Teichoic acid (unsubstituted) export (EC 3.6.3.40), encoded by ROSERS_RS04455.
- Prenol-45n teichoic acid-alanine substituted + Peptidoglycan polymer (n-1 subunits) <=> H+ + Undecaprenylphosphate + glycerol teichoic acid (n=45), linked, D-ala substituted in the cytosol. Teichoic acid (D-alanine substituted) export (EC 3.6.3.40), encoded by ROSERS_RS04455.
- Undecaprenyl-diphospho-N-acetylmuramoyl--N-acetylglucosamine-L-ala-D-glu-meso-2-6-diaminopimeloyl-D-ala-D-ala + Peptidoglycan polymer (n-1 subunits) <=> Bactoprenyl diphosphate + Peptidoglycan polymer (n subunits) in the cytosol. Peptidoglycan subunit synthesis, encoded by ROSERS_RS14780 and ROSERS_RS18690 and ROSERS_RS10095.
- L-Serine + CDP-1,2-dianteisoheptadecanoylglycerol => CMP + 2 H+ + Dianteisoheptadecanoylphosphatidylserine in the cytosol. anteisoheptadecanoyl-CDPdiacylglycerol-serine O-phosphatidyltransferase (EC 2.7.8.8), no gene assigned.
- 2 H+ + Dianteisoheptadecanoylphosphatidylserine <=> CO2 + Dianteisoheptadecanoylphosphatidylethanolamine in the cytosol. anteisoheptadecanoyl-phosphatidylserine decarboxylase (EC 4.1.1.65), encoded by ROSERS_RS06660.
- Glycerol-3-phosphate + fa12coa => CoA + 1-anteisoheptadecanoyl-sn-glycerol 3-phosphate in the cytosol. anteisoheptadecanoyl-glycerol-3-phosphate O-acyltransferase (EC 2.3.1.15), encoded by ROSERS_RS19645.
- CoA + 2 H+ + 12-methyl-tetra-decanoyl-ACP <=> fa4coa + ACP in the cytosol. 12-methyl-tetra-decanoyl-ACP:[acyl-carrier-protein] transferase (EC 2.3.1.0), encoded by ROSERS_RS17885 and ROSERS_RS14950.
- Glycerol-3-phosphate + fa4coa => CoA + 1-anteisopentadecanoyl-sn-glycerol 3-phosphate in the cytosol. anteisopentadecanoyl-glycerol-3-phosphate O-acyltransferase (EC 2.3.1.15), encoded by ROSERS_RS19645.
- fa4coa + 1-anteisopentadecanoyl-sn-glycerol 3-phosphate => CoA + H+ + 1,2-dianteisopentadecanoyl-sn-glycerol 3-phosphate in the cytosol. anteisopentadecanoyl-1-acylglycerol-3-phosphate O-acyltransferase (EC 2.3.1.51), encoded by ROSERS_RS14580.
- CTP + 1,2-dianteisopentadecanoyl-sn-glycerol 3-phosphate <=> PPi + H+ + CDP-1,2-dianteisopentadecanoylglycerol in the cytosol. anteisopentadecanoyl-phosphatidate cytidylyltransferase (EC 2.7.7.41), encoded by ROSERS_RS10420.
- Glycerol-3-phosphate + CDP-1,2-dianteisopentadecanoylglycerol <=> CMP + Dianteisopentadecanoylphosphatidylglycerophosphate in the cytosol. anteisopentadecanoyl-CDPdiacylglycerol:sn-glycerol-3-phosphate 3-phosphatidyltransferase (EC 2.7.8.5), encoded by ROSERS_RS00590 and ROSERS_RS15195.
- ATP + 1,2-Dianteisopentadecanoyl-sn-glycerol <=> ADP + 1,2-dianteisopentadecanoyl-sn-glycerol 3-phosphate in the cytosol. anteisopentadecanoyl-Diacylglycerol kinase (EC 2.7.1.107), encoded by ROSERS_RS18530.
- CoA + 2 H+ + 12-methyl-tridecanoyl-ACP <=> fa1coa + ACP in the cytosol. 12-methyl-tridecanoyl-ACP:[acyl-carrier-protein] transferase (EC 2.3.1.0), encoded by ROSERS_RS17885 and ROSERS_RS14950.
- fa1coa + 1-isotetradecanoyl-sn-glycerol 3-phosphate => CoA + H+ + 1,2-diisotetradecanoyl-sn-glycerol 3-phosphate in the cytosol. isotetradecanoyl-1-acylglycerol-3-phosphate O-acyltransferase (EC 2.3.1.51), encoded by ROSERS_RS14580.
- CTP + 1,2-diisotetradecanoyl-sn-glycerol 3-phosphate <=> PPi + H+ + CDP-1,2-diisotetradecanoylglycerol in the cytosol. isotetradecanoyl-phosphatidate cytidylyltransferase (EC 2.7.7.41), encoded by ROSERS_RS10420.
- Glycerol-3-phosphate + CDP-1,2-diisotetradecanoylglycerol <=> CMP + Diisotetradecanoylphosphatidylglycerophosphate in the cytosol. isotetradecanoyl-CDPdiacylglycerol:sn-glycerol-3-phosphate 3-phosphatidyltransferase (EC 2.7.8.5), encoded by ROSERS_RS00590 and ROSERS_RS15195.
- ATP + 1,2-Diisotetradecanoyl-sn-glycerol <=> ADP + 1,2-diisotetradecanoyl-sn-glycerol 3-phosphate in the cytosol. isotetradecanoyl-Diacylglycerol kinase (EC 2.7.1.107), encoded by ROSERS_RS18530.
- Glycerol-3-phosphate + fa1coa => CoA + 1-isotetradecanoyl-sn-glycerol 3-phosphate in the cytosol. isotetradecanoyl-glycerol-3-phosphate O-acyltransferase (EC 2.3.1.15), encoded by ROSERS_RS19645.
- CoA + 2 H+ + 15-methyl-hexa-decanoyl-ACP <=> fa11coa + ACP in the cytosol. 15-methyl-hexa-decanoyl-ACP:[acyl-carrier-protein] transferase (EC 2.3.1.0), encoded by ROSERS_RS17885 and ROSERS_RS14950.
- Glycerol-3-phosphate + fa11coa => CoA + 1-isoheptadecanoyl-sn-glycerol 3-phosphate in the cytosol. isoheptadecanoyl-glycerol-3-phosphate O-acyltransferase (EC 2.3.1.15), encoded by ROSERS_RS19645.
- fa11coa + 1-isoheptadecanoyl-sn-glycerol 3-phosphate => CoA + H+ + 1,2-diisoheptadecanoyl-sn-glycerol 3-phosphate in the cytosol. isoheptadecanoyl-1-acylglycerol-3-phosphate O-acyltransferase (EC 2.3.1.51), encoded by ROSERS_RS14580.
- ATP + 1,2-Diisoheptadecanoyl-sn-glycerol <=> ADP + 1,2-diisoheptadecanoyl-sn-glycerol 3-phosphate in the cytosol. isoheptadecanoyl-Diacylglycerol kinase (EC 2.7.1.107), encoded by ROSERS_RS18530.
- CTP + 1,2-diisoheptadecanoyl-sn-glycerol 3-phosphate <=> PPi + H+ + CDP-1,2-diisoheptadecanoylglycerol in the cytosol. isoheptadecanoyl-phosphatidate cytidylyltransferase (EC 2.7.7.41), encoded by ROSERS_RS10420.
- Glycerol-3-phosphate + CDP-1,2-diisoheptadecanoylglycerol <=> CMP + Diisoheptadecanoylphosphatidylglycerophosphate in the cytosol. isoheptadecanoyl-CDPdiacylglycerol:sn-glycerol-3-phosphate 3-phosphatidyltransferase (EC 2.7.8.5), encoded by ROSERS_RS00590 and ROSERS_RS15195.
- H2O + Diisoheptadecanoylphosphatidylglycerophosphate => Phosphate + H+ + Diisoheptadecanoylphosphatidylglycerol in the cytosol. isoheptadecanoyl-Phosphatidylglycerophosphate phosphohydrolase (EC 3.1.3.27), no gene assigned.
- 2 Diisoheptadecanoylphosphatidylglycerol => Glycerol + Isoheptadecanoylcardiolipin (B. subtilis) in the cytosol. isoheptadecanoyl-cardiolipin synthase, no gene assigned.
- L-Serine + CDP-1,2-diisoheptadecanoylglycerol => CMP + 2 H+ + Diisoheptadecanoylphosphatidylserine in the cytosol. isoheptadecanoyl-CDPdiacylglycerol-serine O-phosphatidyltransferase (EC 2.7.8.8), no gene assigned.
- 2 H+ + Diisoheptadecanoylphosphatidylserine <=> CO2 + Diisoheptadecanoylphosphatidylethanolamine in the cytosol. isoheptadecanoyl-phosphatidylserine decarboxylase (EC 4.1.1.65), encoded by ROSERS_RS06660.
- Isovaleryl-CoA + ACP <=> CoA + H+ + isovaleryl-ACP in the cytosol. 3-methylbutanoyl-CoA:[acyl-carrier-protein] transferase (EC 2.3.1.0), encoded by ROSERS_RS17885 and ROSERS_RS14950.
- Malonyl-acyl-carrierprotein- + isovaleryl-ACP => CO2 + ACP + 5-methyl-3-oxo-hexanoyl-ACP in the cytosol. 3-methylbutanoyl-ACP:malonyl-[acyl-carrier-protein] C-acyltransferase (decarboxylating) (EC 2.3.1.0), encoded by ROSERS_RS18505 and ROSERS_RS13480 and ROSERS_RS17880 and ROSERS_RS23655 and ROSERS_RS03865.
- Lauroyl-CoA + ACP => CoA + Dodecanoyl-ACP in the cytosol. [Acyl-carrier-protein] acetyltransferase, no gene assigned.
- NADPH + H+ + 5-methyl-3-oxo-hexanoyl-ACP <=> NADP + 5-methyl-3-hydroxy-hexanoyl-ACP in the cytosol. 5-methyl-3-oxo-hexanoyl-ACP:NADP+ oxidoreductase (EC 1.1.1.0), encoded by ROSERS_RS02455 and ROSERS_RS11825 and ROSERS_RS05095 and ROSERS_RS14835 and ROSERS_RS09365 and ROSERS_RS23385 and ROSERS_RS05800.
- 5-methyl-3-hydroxy-hexanoyl-ACP => H2O + 5-methyl-trans-hex-2-enoyl-ACP in the cytosol. 5-methyl-3-hydroxy-hexanoyl-ACP hydro-lyase (EC 4.2.1.0), no gene assigned.
- NADH + H+ + 5-methyl-trans-hex-2-enoyl-ACP => NAD + 5-methyl-hexanoyl-ACP in the cytosol. 5-methyl-trans-hex-2-enoyl-ACP:NAD+ oxidoreductase (A-specific) (EC 1.3.1.0), encoded by ROSERS_RS08045.
- Malonyl-acyl-carrierprotein- + 5-methyl-hexanoyl-ACP => CO2 + ACP + 7-methyl-3-oxo-octanoyl-ACP in the cytosol. 5-methyl-hexanoyl-ACP:malonyl-[acyl-carrier-protein] C-acyltransferase (decarboxylating) (EC 2.3.1.0), encoded by ROSERS_RS18505 and ROSERS_RS13480 and ROSERS_RS17880 and ROSERS_RS23655 and ROSERS_RS03865.
- NADPH + H+ + 7-methyl-3-oxo-octanoyl-ACP <=> NADP + 7-methyl-3-hydroxy-octanoyl-ACP in the cytosol. 7-methyl-3-oxo-octanoyl-ACP:NADP+ oxidoreductase (EC 1.1.1.0), encoded by ROSERS_RS02455 and ROSERS_RS11825 and ROSERS_RS05095 and ROSERS_RS14835 and ROSERS_RS09365 and ROSERS_RS23385 and ROSERS_RS05800.
- 7-methyl-3-hydroxy-octanoyl-ACP => H2O + 7-methyl-trans-oct-2-enoyl-ACP in the cytosol. 7-methyl-3-hydroxy-octanoyl-ACP hydro-lyase (EC 4.2.1.0), no gene assigned.
- NADH + H+ + 7-methyl-trans-oct-2-enoyl-ACP => NAD + 7-methyl-octanoyl-ACP in the cytosol. 7-methyl-trans-oct-2-enoyl-ACP:NAD+ oxidoreductase (A-specific) (EC 1.3.1.0), encoded by ROSERS_RS08045.
- Malonyl-acyl-carrierprotein- + 7-methyl-octanoyl-ACP => CO2 + ACP + 9-methyl-3-oxo-decanoyl-ACP in the cytosol. 7-methyl-octanoyl-ACP:malonyl-[acyl-carrier-protein] C-acyltransferase (decarboxylating) (EC 2.3.1.0), encoded by ROSERS_RS18505 and ROSERS_RS13480 and ROSERS_RS17880 and ROSERS_RS23655 and ROSERS_RS03865.
- NADPH + H+ + 9-methyl-3-oxo-decanoyl-ACP <=> NADP + 9-methyl-3-hydroxy-decanoyl-ACP in the cytosol. 9-methyl-3-oxo-decanoyl-ACP:NADP+ oxidoreductase (EC 1.1.1.0), encoded by ROSERS_RS02455 and ROSERS_RS11825 and ROSERS_RS05095 and ROSERS_RS14835 and ROSERS_RS09365 and ROSERS_RS23385 and ROSERS_RS05800.
- 9-methyl-3-hydroxy-decanoyl-ACP => H2O + 9-methyl-trans-dec-2-enoyl-ACP in the cytosol. 9-methyl-3-hydroxy-decanoyl-ACP hydro-lyase (EC 4.2.1.0), no gene assigned.
- NADH + H+ + 9-methyl-trans-dec-2-enoyl-ACP => NAD + 9-methyl-decanoyl-ACP in the cytosol. 9-methyl-trans-dec-2-enoyl-ACP:NAD+ oxidoreductase (A-specific) (EC 1.3.1.0), encoded by ROSERS_RS08045.
- Malonyl-acyl-carrierprotein- + 9-methyl-decanoyl-ACP => CO2 + ACP + 11-methyl-3-oxo-dodecanoyl-ACP in the cytosol. 9-methyl-decanoyl-ACP:malonyl-[acyl-carrier-protein] C-acyltransferase (decarboxylating) (EC 2.3.1.0), encoded by ROSERS_RS18505 and ROSERS_RS13480 and ROSERS_RS17880 and ROSERS_RS23655 and ROSERS_RS03865.
- NADPH + H+ + 11-methyl-3-oxo-dodecanoyl-ACP <=> NADP + 11-methyl-3-hydroxy-dodecanoyl-ACP in the cytosol. 11-methyl-3-oxo-dodecanoyl-ACP:NADP+ oxidoreductase (EC 1.1.1.0), encoded by ROSERS_RS02455 and ROSERS_RS11825 and ROSERS_RS05095 and ROSERS_RS14835 and ROSERS_RS09365 and ROSERS_RS23385 and ROSERS_RS05800.
- 11-methyl-3-hydroxy-dodecanoyl-ACP => H2O + 11-methyl-trans-dodec-2-enoyl-ACP in the cytosol. 11-methyl-3-hydroxy-dodecanoyl-ACP hydro-lyase (EC 4.2.1.0), no gene assigned.
- NADH + H+ + 11-methyl-trans-dodec-2-enoyl-ACP => NAD + 11-methyl-dodecanoyl-ACP in the cytosol. 11-methyl-trans-dodec-2-enoyl-ACP:NAD+ oxidoreductase (A-specific) (EC 1.3.1.0), encoded by ROSERS_RS08045.
- Malonyl-acyl-carrierprotein- + 11-methyl-dodecanoyl-ACP => CO2 + ACP + 13-methyl-3-oxo-tetra-decanoyl-ACP in the cytosol. 11-methyl-dodecanoyl-ACP:malonyl-[acyl-carrier-protein] C-acyltransferase (decarboxylating) (EC 2.3.1.0), encoded by ROSERS_RS18505 and ROSERS_RS13480 and ROSERS_RS17880 and ROSERS_RS23655 and ROSERS_RS03865.
- NADPH + H+ + 13-methyl-3-oxo-tetra-decanoyl-ACP <=> NADP + 13-methyl-3-hydroxy-tetra-decanoyl-ACP in the cytosol. 13-methyl-3-oxo-tetra-decanoyl-ACP:NADP+ oxidoreductase (EC 1.1.1.0), encoded by ROSERS_RS02455 and ROSERS_RS11825 and ROSERS_RS05095 and ROSERS_RS14835 and ROSERS_RS09365 and ROSERS_RS23385 and ROSERS_RS05800.
- 13-methyl-3-hydroxy-tetra-decanoyl-ACP => H2O + 13-methyl-trans-tetra-dec-2-enoyl-ACP in the cytosol. 13-methyl-3-hydroxy-tetra-decanoyl-ACP hydro-lyase (EC 4.2.1.0), no gene assigned.
- NADH + H+ + 13-methyl-trans-tetra-dec-2-enoyl-ACP => NAD + 13-methyl-tetra-decanoyl-ACP in the cytosol. 13-methyl-trans-tetra-dec-2-enoyl-ACP:NAD+ oxidoreductase (A-specific) (EC 1.3.1.0), encoded by ROSERS_RS08045.
- Malonyl-acyl-carrierprotein- + 13-methyl-tetra-decanoyl-ACP => CO2 + ACP + 15-methyl-3-oxo-hexa-decanoyl-ACP in the cytosol. 13-methyl-tetra-decanoyl-ACP:malonyl-[acyl-carrier-protein] C-acyltransferase (decarboxylating) (EC 2.3.1.0), encoded by ROSERS_RS18505 and ROSERS_RS13480 and ROSERS_RS17880 and ROSERS_RS23655 and ROSERS_RS03865.
- NADPH + H+ + 15-methyl-3-oxo-hexa-decanoyl-ACP <=> NADP + 15-methyl-3-hydroxy-hexa-decanoyl-ACP in the cytosol. 15-methyl-3-oxo-hexa-decanoyl-ACP:NADP+ oxidoreductase (EC 1.1.1.0), encoded by ROSERS_RS02455 and ROSERS_RS11825 and ROSERS_RS05095 and ROSERS_RS14835 and ROSERS_RS09365 and ROSERS_RS23385 and ROSERS_RS05800.
- 15-methyl-3-hydroxy-hexa-decanoyl-ACP => H2O + 15-methyl-trans-hexa-dec-2-enoyl-ACP in the cytosol. 15-methyl-3-hydroxy-hexa-decanoyl-ACP hydro-lyase (EC 4.2.1.0), no gene assigned.
- NADH + H+ + 15-methyl-trans-hexa-dec-2-enoyl-ACP => NAD + 15-methyl-hexa-decanoyl-ACP in the cytosol. 15-methyl-trans-hexa-dec-2-enoyl-ACP:NAD+ oxidoreductase (A-specific) (EC 1.3.1.0), encoded by ROSERS_RS08045.
- NADPH + H+ + 4-methyl-3-oxo-pentanoyl-ACP <=> NADP + 4-methyl-3-hydroxy-pentanoyl-ACP in the cytosol. 4-methyl-3-oxo-pentanoyl-ACP:NADP+ oxidoreductase (EC 1.1.1.0), encoded by ROSERS_RS02455 and ROSERS_RS11825 and ROSERS_RS05095 and ROSERS_RS14835 and ROSERS_RS09365 and ROSERS_RS23385 and ROSERS_RS05800.
- NADPH + H+ + 4-methyl-3-oxo-hexanoyl-ACP <=> NADP + 4-methyl-3-hydroxy-hexanoyl-ACP in the cytosol. 4-methyl-3-oxo-hexanoyl-ACP:NADP+ oxidoreductase (EC 1.1.1.0), encoded by ROSERS_RS02455 and ROSERS_RS11825 and ROSERS_RS05095 and ROSERS_RS14835 and ROSERS_RS09365 and ROSERS_RS23385 and ROSERS_RS05800.
- 4-methyl-3-hydroxy-hexanoyl-ACP => H2O + 4-methyl-trans-hex-2-enoyl-ACP in the cytosol. 4-methyl-3-hydroxy-hexanoyl-ACP hydro-lyase (EC 4.2.1.0), no gene assigned.
- NADH + H+ + 4-methyl-trans-hex-2-enoyl-ACP => NAD + 4-methyl-hexanoyl-ACP in the cytosol. 4-methyl-trans-hex-2-enoyl-ACP:NAD+ oxidoreductase (A-specific) (EC 1.3.1.0), encoded by ROSERS_RS08045.
- Malonyl-acyl-carrierprotein- + 4-methyl-hexanoyl-ACP => CO2 + ACP + 6-methyl-3-oxo-octanoyl-ACP in the cytosol. 4-methyl-hexanoyl-ACP:malonyl-[acyl-carrier-protein] C-acyltransferase (decarboxylating) (EC 2.3.1.0), encoded by ROSERS_RS18505 and ROSERS_RS13480 and ROSERS_RS17880 and ROSERS_RS23655 and ROSERS_RS03865.
- NADPH + H+ + 6-methyl-3-oxo-octanoyl-ACP <=> NADP + 6-methyl-3-hydroxy-octanoyl-ACP in the cytosol. 6-methyl-3-oxo-octanoyl-ACP:NADP+ oxidoreductase (EC 1.1.1.0), encoded by ROSERS_RS02455 and ROSERS_RS11825 and ROSERS_RS05095 and ROSERS_RS14835 and ROSERS_RS09365 and ROSERS_RS23385 and ROSERS_RS05800.
- 6-methyl-3-hydroxy-octanoyl-ACP => H2O + 6-methyl-trans-oct-2-enoyl-ACP in the cytosol. 6-methyl-3-hydroxy-octanoyl-ACP hydro-lyase (EC 4.2.1.0), no gene assigned.
- NADH + H+ + 6-methyl-trans-oct-2-enoyl-ACP => NAD + 6-methyl-octanoyl-ACP in the cytosol. 6-methyl-trans-oct-2-enoyl-ACP:NAD+ oxidoreductase (A-specific) (EC 1.3.1.0), encoded by ROSERS_RS08045.
- Malonyl-acyl-carrierprotein- + 6-methyl-octanoyl-ACP => CO2 + ACP + 8-methyl-3-oxo-decanoyl-ACP in the cytosol. 6-methyl-octanoyl-ACP:malonyl-[acyl-carrier-protein] C-acyltransferase (decarboxylating) (EC 2.3.1.0), encoded by ROSERS_RS18505 and ROSERS_RS13480 and ROSERS_RS17880 and ROSERS_RS23655 and ROSERS_RS03865.
- NADPH + H+ + 8-methyl-3-oxo-decanoyl-ACP <=> NADP + 8-methyl-3-hydroxy-decanoyl-ACP in the cytosol. 8-methyl-3-oxo-decanoyl-ACP:NADP+ oxidoreductase (EC 1.1.1.0), encoded by ROSERS_RS02455 and ROSERS_RS11825 and ROSERS_RS05095 and ROSERS_RS14835 and ROSERS_RS09365 and ROSERS_RS23385 and ROSERS_RS05800.
- 8-methyl-3-hydroxy-decanoyl-ACP => H2O + 8-methyl-trans-dec-2-enoyl-ACP in the cytosol. 8-methyl-3-hydroxy-decanoyl-ACP hydro-lyase (EC 4.2.1.0), no gene assigned.
- NADH + H+ + 8-methyl-trans-dec-2-enoyl-ACP => NAD + 8-methyl-decanoyl-ACP in the cytosol. 8-methyl-trans-dec-2-enoyl-ACP:NAD+ oxidoreductase (A-specific) (EC 1.3.1.0), encoded by ROSERS_RS08045.
- Malonyl-acyl-carrierprotein- + 8-methyl-decanoyl-ACP => CO2 + ACP + 10-methyl-3-oxo-dodecanoyl-ACP in the cytosol. 8-methyl-decanoyl-ACP:malonyl-[acyl-carrier-protein] C-acyltransferase (decarboxylating) (EC 2.3.1.0), encoded by ROSERS_RS18505 and ROSERS_RS13480 and ROSERS_RS17880 and ROSERS_RS23655 and ROSERS_RS03865.
- NADPH + H+ + 10-methyl-3-oxo-dodecanoyl-ACP <=> NADP + 10-methyl-3-hydroxy-dodecanoyl-ACP in the cytosol. 10-methyl-3-oxo-dodecanoyl-ACP:NADP+ oxidoreductase (EC 1.1.1.0), encoded by ROSERS_RS02455 and ROSERS_RS11825 and ROSERS_RS05095 and ROSERS_RS14835 and ROSERS_RS09365 and ROSERS_RS23385 and ROSERS_RS05800.
- 10-methyl-3-hydroxy-dodecanoyl-ACP => H2O + 10-methyl-trans-dodec-2-enoyl-ACP in the cytosol. 10-methyl-3-hydroxy-dodecanoyl-ACP hydro-lyase (EC 4.2.1.0), no gene assigned.
- NADH + H+ + 10-methyl-trans-dodec-2-enoyl-ACP => NAD + 10-methyl-dodecanoyl-ACP in the cytosol. 10-methyl-trans-dodec-2-enoyl-ACP:NAD+ oxidoreductase (A-specific) (EC 1.3.1.0), encoded by ROSERS_RS08045.
- Malonyl-acyl-carrierprotein- + 10-methyl-dodecanoyl-ACP => CO2 + ACP + 12-methyl-3-oxo-tetra-decanoyl-ACP in the cytosol. 10-methyl-dodecanoyl-ACP:malonyl-[acyl-carrier-protein] C-acyltransferase (decarboxylating) (EC 2.3.1.0), encoded by ROSERS_RS18505 and ROSERS_RS13480 and ROSERS_RS17880 and ROSERS_RS23655 and ROSERS_RS03865.
- NADPH + H+ + 12-methyl-3-oxo-tetra-decanoyl-ACP <=> NADP + 12-methyl-3-hydroxy-tetra-decanoyl-ACP in the cytosol. 12-methyl-3-oxo-tetra-decanoyl-ACP:NADP+ oxidoreductase (EC 1.1.1.0), encoded by ROSERS_RS02455 and ROSERS_RS11825 and ROSERS_RS05095 and ROSERS_RS14835 and ROSERS_RS09365 and ROSERS_RS23385 and ROSERS_RS05800.
- 12-methyl-3-hydroxy-tetra-decanoyl-ACP => H2O + 12-methyl-trans-tetra-dec-2-enoyl-ACP in the cytosol. 12-methyl-3-hydroxy-tetra-decanoyl-ACP hydro-lyase (EC 4.2.1.0), no gene assigned.
- NADH + H+ + 12-methyl-trans-tetra-dec-2-enoyl-ACP => NAD + 12-methyl-tetra-decanoyl-ACP in the cytosol. 12-methyl-trans-tetra-dec-2-enoyl-ACP:NAD+ oxidoreductase (A-specific) (EC 1.3.1.0), encoded by ROSERS_RS08045.
- Malonyl-acyl-carrierprotein- + 12-methyl-tetra-decanoyl-ACP => CO2 + ACP + 14-methyl-3-oxo-hexa-decanoyl-ACP in the cytosol. 12-methyl-tetra-decanoyl-ACP:malonyl-[acyl-carrier-protein] C-acyltransferase (decarboxylating) (EC 2.3.1.0), encoded by ROSERS_RS18505 and ROSERS_RS13480 and ROSERS_RS17880 and ROSERS_RS23655 and ROSERS_RS03865.
- NADPH + H+ + 14-methyl-3-oxo-hexa-decanoyl-ACP <=> NADP + 14-methyl-3-hydroxy-hexa-decanoyl-ACP in the cytosol. 14-methyl-3-oxo-hexa-decanoyl-ACP:NADP+ oxidoreductase (EC 1.1.1.0), encoded by ROSERS_RS02455 and ROSERS_RS11825 and ROSERS_RS05095 and ROSERS_RS14835 and ROSERS_RS09365 and ROSERS_RS23385 and ROSERS_RS05800.
- 14-methyl-3-hydroxy-hexa-decanoyl-ACP => H2O + 14-methyl-trans-hexa-dec-2-enoyl-ACP in the cytosol. 14-methyl-3-hydroxy-hexa-decanoyl-ACP hydro-lyase (EC 4.2.1.0), no gene assigned.
- NADH + H+ + 14-methyl-trans-hexa-dec-2-enoyl-ACP => NAD + 14-methyl-hexa-decanoyl-ACP in the cytosol. 14-methyl-trans-hexa-dec-2-enoyl-ACP:NAD+ oxidoreductase (A-specific) (EC 1.3.1.0), encoded by ROSERS_RS08045.
- 24 UDP-N-acetylglucosamine + Anteisoheptadecanoyllipoteichoic acid (n=24), linked, unsubstituted <=> 24 UDP + Anteisoheptadecanoyllipoteichoic acid (n=24), linked, N-acetyl-D-glucosamine in the cytosol. anteisoheptadecanoyl-lipoteichoic acid synthesis (n=24), linked, N-acetylglucosamine substituted (EC 2.7.8.-), encoded by ROSERS_RS23245 and ROSERS_RS02980.
- Citrate <=> Isocitrate in the cytosol. citrate hydroxymutase (EC 4.2.1.3), encoded by ROSERS_RS01200.